Kalax.0463s0022 targets
Kalanchoe marnieriana, PlantRegMap

Method: promoter scan with the factor's binding motif, no further support

Genes with the motif in their promoter (929):
Kalax.0001s0037, Kalax.0001s0048, Kalax.0001s0098, Kalax.0001s0124, Kalax.0001s0165, Kalax.0001s0209, Kalax.0002s0053, Kalax.0002s0123, Kalax.0002s0268, Kalax.0002s0285, Kalax.0002s0296, Kalax.0002s0300, Kalax.0003s0013, Kalax.0003s0027, Kalax.0003s0050, Kalax.0003s0200, Kalax.0003s0230, Kalax.0003s0231, Kalax.0004s0018, Kalax.0004s0052, Kalax.0004s0108, Kalax.0004s0195, Kalax.0004s0196, Kalax.0004s0230, Kalax.0004s0236,
Kalax.0004s0271, Kalax.0004s0287, Kalax.0004s0320, Kalax.0005s0033, Kalax.0005s0122, Kalax.0005s0254, Kalax.0005s0298, Kalax.0006s0064, Kalax.0006s0129, Kalax.0007s0006, Kalax.0007s0007, Kalax.0007s0069, Kalax.0007s0154, Kalax.0007s0168, Kalax.0007s0200, Kalax.0007s0225, Kalax.0008s0087, Kalax.0008s0094, Kalax.0008s0106, Kalax.0008s0109, Kalax.0009s0037, Kalax.0009s0044, Kalax.0009s0059, Kalax.0009s0199, Kalax.0009s0201,
Kalax.0010s0103, Kalax.0010s0109, Kalax.0010s0136, Kalax.0010s0235, Kalax.0011s0033, Kalax.0011s0136, Kalax.0011s0137, Kalax.0012s0020, Kalax.0012s0057, Kalax.0012s0118, Kalax.0012s0124, Kalax.0012s0225, Kalax.0012s0226, Kalax.0013s0015, Kalax.0013s0106, Kalax.0014s0002, Kalax.0014s0012, Kalax.0014s0140, Kalax.0014s0142, Kalax.0015s0030, Kalax.0016s0013, Kalax.0016s0058, Kalax.0017s0013, Kalax.0017s0111, Kalax.0017s0130,
Kalax.0018s0007, Kalax.0018s0081, Kalax.0018s0085, Kalax.0018s0087, Kalax.0018s0127, Kalax.0018s0141, Kalax.0019s0024, Kalax.0019s0114, Kalax.0020s0174, Kalax.0020s0182, Kalax.0020s0187, Kalax.0020s0199, Kalax.0022s0042, Kalax.0022s0149, Kalax.0022s0166, Kalax.0023s0039, Kalax.0023s0104, Kalax.0024s0026, Kalax.0024s0027, Kalax.0024s0032, Kalax.0024s0050, Kalax.0025s0010, Kalax.0025s0070, Kalax.0025s0085, Kalax.0026s0058,
Kalax.0026s0080, Kalax.0026s0129, Kalax.0026s0173, Kalax.0027s0103, Kalax.0027s0138, Kalax.0027s0141, Kalax.0028s0002, Kalax.0028s0007, Kalax.0028s0035, Kalax.0028s0093, Kalax.0028s0124, Kalax.0028s0140, Kalax.0028s0198, Kalax.0029s0008, Kalax.0029s0026, Kalax.0029s0049, Kalax.0029s0050, Kalax.0029s0055, Kalax.0029s0125, Kalax.0030s0060, Kalax.0030s0117, Kalax.0031s0012, Kalax.0031s0018, Kalax.0031s0046, Kalax.0031s0127,
Kalax.0031s0136, Kalax.0032s0045, Kalax.0032s0047, Kalax.0032s0134, Kalax.0032s0144, Kalax.0033s0078, Kalax.0034s0027, Kalax.0034s0056, Kalax.0034s0082, Kalax.0034s0121, Kalax.0034s0148, Kalax.0035s0091, Kalax.0035s0114, Kalax.0036s0094, Kalax.0036s0121, Kalax.0036s0129, Kalax.0037s0037, Kalax.0037s0094, Kalax.0037s0104, Kalax.0038s0103, Kalax.0038s0104, Kalax.0038s0124, Kalax.0038s0133, Kalax.0038s0139, Kalax.0038s0176,
Kalax.0039s0030, Kalax.0039s0075, Kalax.0039s0168, Kalax.0040s0003, Kalax.0040s0011, Kalax.0040s0049, Kalax.0040s0061, Kalax.0040s0106, Kalax.0041s0081, Kalax.0042s0016, Kalax.0042s0054, Kalax.0042s0096, Kalax.0042s0138, Kalax.0042s0142, Kalax.0043s0010, Kalax.0043s0121, Kalax.0045s0027, Kalax.0045s0038, Kalax.0045s0047, Kalax.0045s0088, Kalax.0046s0027, Kalax.0047s0044, Kalax.0047s0067, Kalax.0048s0070, Kalax.0048s0102,
Kalax.0048s0127, Kalax.0049s0025, Kalax.0049s0133, Kalax.0050s0017, Kalax.0050s0036, Kalax.0052s0066, Kalax.0052s0095, Kalax.0052s0110, Kalax.0052s0126, Kalax.0053s0063, Kalax.0053s0101, Kalax.0054s0037, Kalax.0055s0026, Kalax.0055s0034, Kalax.0055s0060, Kalax.0055s0107, Kalax.0056s0042, Kalax.0056s0112, Kalax.0057s0011, Kalax.0057s0057, Kalax.0057s0069, Kalax.0058s0003, Kalax.0058s0019, Kalax.0058s0066, Kalax.0058s0103,
Kalax.0059s0028, Kalax.0060s0034, Kalax.0060s0074, Kalax.0060s0121, Kalax.0061s0075, Kalax.0061s0139, Kalax.0061s0141, Kalax.0061s0142, Kalax.0062s0057, Kalax.0063s0041, Kalax.0063s0042, Kalax.0063s0049, Kalax.0063s0084, Kalax.0063s0095, Kalax.0064s0066, Kalax.0064s0079, Kalax.0064s0118, Kalax.0065s0053, Kalax.0065s0068, Kalax.0065s0115, Kalax.0066s0050, Kalax.0067s0039, Kalax.0067s0044, Kalax.0067s0060, Kalax.0067s0097,
Kalax.0068s0005, Kalax.0068s0013, Kalax.0068s0052, Kalax.0068s0055, Kalax.0068s0061, Kalax.0069s0047, Kalax.0069s0077, Kalax.0069s0081, Kalax.0070s0057, Kalax.0071s0040, Kalax.0072s0016, Kalax.0073s0098, Kalax.0073s0103, Kalax.0074s0026, Kalax.0075s0032, Kalax.0075s0044, Kalax.0077s0009, Kalax.0078s0014, Kalax.0078s0043, Kalax.0078s0046, Kalax.0079s0009, Kalax.0079s0042, Kalax.0081s0109, Kalax.0082s0021, Kalax.0082s0034,
Kalax.0082s0087, Kalax.0084s0009, Kalax.0084s0010, Kalax.0085s0095, Kalax.0086s0054, Kalax.0086s0059, Kalax.0087s0021, Kalax.0089s0031, Kalax.0089s0036, Kalax.0090s0006, Kalax.0090s0013, Kalax.0091s0027, Kalax.0091s0030, Kalax.0091s0071, Kalax.0092s0006, Kalax.0092s0031, Kalax.0092s0091, Kalax.0092s0098, Kalax.0093s0001, Kalax.0093s0038, Kalax.0093s0072, Kalax.0095s0087, Kalax.0096s0078, Kalax.0096s0085, Kalax.0096s0094,
Kalax.0096s0099, Kalax.0099s0073, Kalax.0100s0081, Kalax.0100s0096, Kalax.0100s0098, Kalax.0101s0028, Kalax.0101s0043, Kalax.0101s0052, Kalax.0102s0025, Kalax.0102s0027, Kalax.0103s0047, Kalax.0103s0050, Kalax.0103s0088, Kalax.0104s0049, Kalax.0105s0083, Kalax.0107s0007, Kalax.0107s0067, Kalax.0107s0078, Kalax.0109s0020, Kalax.0111s0005, Kalax.0112s0024, Kalax.0112s0038, Kalax.0112s0083, Kalax.0114s0004, Kalax.0114s0024,
Kalax.0115s0013, Kalax.0115s0036, Kalax.0115s0070, Kalax.0115s0082, Kalax.0115s0089, Kalax.0115s0107, Kalax.0116s0067, Kalax.0117s0020, Kalax.0117s0028, Kalax.0117s0060, Kalax.0119s0001, Kalax.0119s0042, Kalax.0120s0009, Kalax.0120s0026, Kalax.0121s0010, Kalax.0121s0044, Kalax.0122s0013, Kalax.0122s0049, Kalax.0123s0002, Kalax.0123s0021, Kalax.0123s0027, Kalax.0123s0052, Kalax.0124s0064, Kalax.0125s0014, Kalax.0126s0030,
Kalax.0126s0052, Kalax.0126s0069, Kalax.0127s0073, Kalax.0128s0034, Kalax.0128s0037, Kalax.0128s0040, Kalax.0129s0035, Kalax.0129s0048, Kalax.0130s0014, Kalax.0130s0039, Kalax.0130s0041, Kalax.0130s0055, Kalax.0130s0066, Kalax.0130s0101, Kalax.0131s0051, Kalax.0132s0013, Kalax.0132s0031, Kalax.0133s0013, Kalax.0135s0029, Kalax.0136s0029, Kalax.0136s0062, Kalax.0136s0063, Kalax.0136s0080, Kalax.0136s0098, Kalax.0136s0099,
Kalax.0136s0100, Kalax.0137s0073, Kalax.0138s0025, Kalax.0138s0069, Kalax.0139s0038, Kalax.0139s0055, Kalax.0140s0011, Kalax.0140s0053, Kalax.0141s0028, Kalax.0143s0025, Kalax.0143s0038, Kalax.0143s0050, Kalax.0144s0054, Kalax.0145s0010, Kalax.0145s0031, Kalax.0145s0033, Kalax.0145s0049, Kalax.0146s0050, Kalax.0148s0041, Kalax.0149s0003, Kalax.0149s0040, Kalax.0149s0047, Kalax.0151s0030, Kalax.0152s0029, Kalax.0153s0003,
Kalax.0154s0004, Kalax.0156s0028, Kalax.0156s0035, Kalax.0157s0006, Kalax.0157s0049, Kalax.0158s0042, Kalax.0158s0049, Kalax.0159s0043, Kalax.0159s0057, Kalax.0160s0002, Kalax.0160s0038, Kalax.0161s0026, Kalax.0162s0004, Kalax.0162s0029, Kalax.0162s0030, Kalax.0163s0012, Kalax.0163s0037, Kalax.0164s0037, Kalax.0164s0062, Kalax.0164s0098, Kalax.0166s0046, Kalax.0168s0025, Kalax.0168s0049, Kalax.0169s0062, Kalax.0170s0041,
Kalax.0171s0008, Kalax.0172s0043, Kalax.0173s0001, Kalax.0175s0033, Kalax.0177s0043, Kalax.0177s0082, Kalax.0178s0047, Kalax.0178s0053, Kalax.0179s0047, Kalax.0179s0048, Kalax.0180s0018, Kalax.0180s0034, Kalax.0181s0015, Kalax.0181s0036, Kalax.0181s0043, Kalax.0181s0080, Kalax.0182s0011, Kalax.0182s0059, Kalax.0182s0081, Kalax.0185s0032, Kalax.0185s0056, Kalax.0186s0063, Kalax.0187s0035, Kalax.0188s0053, Kalax.0189s0024,
Kalax.0189s0050, Kalax.0189s0051, Kalax.0190s0064, Kalax.0191s0023, Kalax.0191s0030, Kalax.0191s0045, Kalax.0191s0052, Kalax.0191s0055, Kalax.0192s0042, Kalax.0193s0049, Kalax.0196s0003, Kalax.0196s0011, Kalax.0196s0094, Kalax.0198s0016, Kalax.0198s0047, Kalax.0199s0029, Kalax.0200s0023, Kalax.0201s0009, Kalax.0201s0067, Kalax.0202s0018, Kalax.0203s0046, Kalax.0204s0056, Kalax.0205s0077, Kalax.0206s0006, Kalax.0206s0035,
Kalax.0209s0043, Kalax.0210s0004, Kalax.0210s0029, Kalax.0210s0074, Kalax.0213s0005, Kalax.0213s0006, Kalax.0213s0024, Kalax.0213s0051, Kalax.0213s0054, Kalax.0214s0004, Kalax.0214s0019, Kalax.0215s0052, Kalax.0216s0060, Kalax.0217s0024, Kalax.0217s0025, Kalax.0218s0061, Kalax.0221s0008, Kalax.0222s0035, Kalax.0225s0008, Kalax.0225s0042, Kalax.0227s0013, Kalax.0227s0031, Kalax.0227s0032, Kalax.0228s0014, Kalax.0229s0055,
Kalax.0229s0056, Kalax.0230s0032, Kalax.0231s0002, Kalax.0231s0013, Kalax.0231s0047, Kalax.0233s0029, Kalax.0238s0020, Kalax.0239s0025, Kalax.0240s0015, Kalax.0240s0031, Kalax.0244s0039, Kalax.0245s0005, Kalax.0247s0004, Kalax.0251s0022, Kalax.0251s0031, Kalax.0251s0034, Kalax.0252s0041, Kalax.0253s0032, Kalax.0253s0047, Kalax.0253s0049, Kalax.0255s0007, Kalax.0256s0023, Kalax.0259s0040, Kalax.0260s0011, Kalax.0261s0013,
Kalax.0262s0025, Kalax.0262s0046, Kalax.0264s0005, Kalax.0264s0008, Kalax.0266s0020, Kalax.0267s0018, Kalax.0268s0045, Kalax.0268s0049, Kalax.0270s0002, Kalax.0270s0020, Kalax.0273s0002, Kalax.0274s0001, Kalax.0274s0004, Kalax.0275s0022, Kalax.0277s0020, Kalax.0279s0052, Kalax.0280s0043, Kalax.0282s0023, Kalax.0282s0024, Kalax.0285s0029, Kalax.0286s0012, Kalax.0287s0017, Kalax.0287s0034, Kalax.0287s0035, Kalax.0288s0033,
Kalax.0290s0043, Kalax.0292s0020, Kalax.0297s0006, Kalax.0297s0010, Kalax.0297s0011, Kalax.0297s0052, Kalax.0298s0062, Kalax.0302s0040, Kalax.0302s0056, Kalax.0304s0032, Kalax.0307s0034, Kalax.0307s0050, Kalax.0309s0006, Kalax.0310s0012, Kalax.0311s0039, Kalax.0312s0029, Kalax.0313s0007, Kalax.0313s0012, Kalax.0313s0036, Kalax.0314s0020, Kalax.0316s0024, Kalax.0318s0011, Kalax.0319s0003, Kalax.0319s0010, Kalax.0319s0016,
Kalax.0320s0018, Kalax.0320s0040, Kalax.0321s0003, Kalax.0321s0032, Kalax.0321s0033, Kalax.0322s0043, Kalax.0323s0029, Kalax.0323s0030, Kalax.0324s0022, Kalax.0326s0014, Kalax.0327s0036, Kalax.0328s0020, Kalax.0329s0015, Kalax.0331s0007, Kalax.0331s0025, Kalax.0331s0032, Kalax.0333s0002, Kalax.0333s0003, Kalax.0333s0019, Kalax.0333s0031, Kalax.0333s0037, Kalax.0334s0008, Kalax.0337s0012, Kalax.0339s0027, Kalax.0341s0038,
Kalax.0345s0057, Kalax.0348s0008, Kalax.0349s0039, Kalax.0357s0014, Kalax.0359s0013, Kalax.0360s0020, Kalax.0360s0041, Kalax.0360s0053, Kalax.0363s0015, Kalax.0364s0003, Kalax.0364s0004, Kalax.0366s0012, Kalax.0366s0016, Kalax.0369s0034, Kalax.0369s0036, Kalax.0370s0007, Kalax.0370s0008, Kalax.0370s0022, Kalax.0373s0018, Kalax.0373s0033, Kalax.0375s0015, Kalax.0375s0024, Kalax.0377s0039, Kalax.0379s0024, Kalax.0380s0010,
Kalax.0380s0018, Kalax.0381s0021, Kalax.0382s0005, Kalax.0383s0001, Kalax.0383s0014, Kalax.0383s0028, Kalax.0384s0002, Kalax.0384s0027, Kalax.0384s0037, Kalax.0385s0035, Kalax.0387s0013, Kalax.0387s0024, Kalax.0388s0015, Kalax.0388s0021, Kalax.0389s0035, Kalax.0391s0016, Kalax.0392s0031, Kalax.0396s0004, Kalax.0402s0036, Kalax.0403s0025, Kalax.0404s0005, Kalax.0406s0018, Kalax.0406s0020, Kalax.0406s0023, Kalax.0407s0029,
Kalax.0409s0038, Kalax.0410s0007, Kalax.0410s0016, Kalax.0411s0023, Kalax.0411s0024, Kalax.0412s0012, Kalax.0414s0003, Kalax.0414s0017, Kalax.0414s0022, Kalax.0416s0011, Kalax.0418s0001, Kalax.0419s0001, Kalax.0419s0012, Kalax.0420s0052, Kalax.0421s0008, Kalax.0421s0019, Kalax.0421s0051, Kalax.0425s0005, Kalax.0426s0037, Kalax.0427s0021, Kalax.0428s0012, Kalax.0429s0023, Kalax.0431s0017, Kalax.0435s0025, Kalax.0438s0022,
Kalax.0439s0042, Kalax.0439s0043, Kalax.0440s0028, Kalax.0441s0001, Kalax.0441s0007, Kalax.0441s0012, Kalax.0441s0028, Kalax.0441s0051, Kalax.0442s0023, Kalax.0442s0039, Kalax.0448s0019, Kalax.0448s0020, Kalax.0449s0020, Kalax.0450s0032, Kalax.0450s0033, Kalax.0451s0018, Kalax.0451s0053, Kalax.0451s0054, Kalax.0457s0023, Kalax.0457s0037, Kalax.0460s0015, Kalax.0460s0020, Kalax.0461s0031, Kalax.0462s0020, Kalax.0463s0021,
Kalax.0463s0023, Kalax.0463s0026, Kalax.0465s0013, Kalax.0470s0009, Kalax.0471s0027, Kalax.0475s0012, Kalax.0476s0015, Kalax.0477s0004, Kalax.0478s0019, Kalax.0482s0003, Kalax.0486s0012, Kalax.0487s0034, Kalax.0489s0016, Kalax.0492s0034, Kalax.0493s0035, Kalax.0493s0036, Kalax.0493s0043, Kalax.0493s0053, Kalax.0494s0003, Kalax.0500s0003, Kalax.0501s0013, Kalax.0503s0028, Kalax.0508s0004, Kalax.0508s0017, Kalax.0509s0030,
Kalax.0511s0002, Kalax.0517s0010, Kalax.0517s0018, Kalax.0518s0020, Kalax.0519s0010, Kalax.0527s0028, Kalax.0533s0011, Kalax.0534s0001, Kalax.0535s0027, Kalax.0539s0008, Kalax.0544s0023, Kalax.0545s0002, Kalax.0545s0017, Kalax.0550s0009, Kalax.0558s0009, Kalax.0565s0014, Kalax.0568s0013, Kalax.0568s0021, Kalax.0568s0034, Kalax.0574s0023, Kalax.0574s0024, Kalax.0574s0030, Kalax.0578s0017, Kalax.0580s0015, Kalax.0582s0007,
Kalax.0582s0023, Kalax.0584s0002, Kalax.0588s0010, Kalax.0589s0007, Kalax.0594s0013, Kalax.0600s0008, Kalax.0601s0026, Kalax.0602s0010, Kalax.0609s0013, Kalax.0611s0001, Kalax.0613s0012, Kalax.0613s0015, Kalax.0614s0009, Kalax.0616s0021, Kalax.0617s0005, Kalax.0617s0013, Kalax.0617s0019, Kalax.0619s0002, Kalax.0619s0008, Kalax.0621s0023, Kalax.0625s0013, Kalax.0625s0016, Kalax.0636s0004, Kalax.0646s0002, Kalax.0649s0017,
Kalax.0650s0011, Kalax.0655s0017, Kalax.0658s0026, Kalax.0660s0017, Kalax.0660s0018, Kalax.0660s0021, Kalax.0660s0022, Kalax.0661s0003, Kalax.0661s0023, Kalax.0669s0015, Kalax.0669s0025, Kalax.0678s0008, Kalax.0679s0018, Kalax.0687s0015, Kalax.0688s0019, Kalax.0689s0008, Kalax.0690s0004, Kalax.0695s0001, Kalax.0695s0004, Kalax.0696s0026, Kalax.0699s0016, Kalax.0704s0002, Kalax.0706s0008, Kalax.0710s0001, Kalax.0710s0025,
Kalax.0716s0006, Kalax.0720s0005, Kalax.0726s0009, Kalax.0726s0015, Kalax.0733s0018, Kalax.0739s0016, Kalax.0744s0007, Kalax.0746s0012, Kalax.0748s0008, Kalax.0749s0019, Kalax.0765s0002, Kalax.0768s0008, Kalax.0769s0004, Kalax.0775s0010, Kalax.0787s0014, Kalax.0791s0016, Kalax.0792s0004, Kalax.0792s0005, Kalax.0793s0001, Kalax.0802s0003, Kalax.0805s0003, Kalax.0805s0008, Kalax.0813s0010, Kalax.0813s0013, Kalax.0819s0006,
Kalax.0822s0018, Kalax.0823s0007, Kalax.0824s0005, Kalax.0828s0016, Kalax.0830s0003, Kalax.0836s0004, Kalax.0836s0005, Kalax.0837s0005, Kalax.0837s0021, Kalax.0842s0009, Kalax.0854s0023, Kalax.0859s0001, Kalax.0861s0008, Kalax.0866s0004, Kalax.0869s0005, Kalax.0870s0001, Kalax.0881s0008, Kalax.0885s0010, Kalax.0887s0015, Kalax.0888s0010, Kalax.0892s0003, Kalax.0892s0004, Kalax.0895s0003, Kalax.0895s0009, Kalax.0896s0008,
Kalax.0896s0009, Kalax.0905s0014, Kalax.0908s0007, Kalax.0910s0003, Kalax.0911s0015, Kalax.0911s0016, Kalax.0912s0001, Kalax.0941s0001, Kalax.0943s0017, Kalax.0944s0004, Kalax.0945s0006, Kalax.0947s0004, Kalax.0948s0003, Kalax.0949s0004, Kalax.0957s0003, Kalax.0957s0004, Kalax.0966s0008, Kalax.0967s0008, Kalax.0977s0014, Kalax.0987s0011, Kalax.0993s0005, Kalax.0996s0006, Kalax.1002s0003, Kalax.1002s0013, Kalax.1007s0002,
Kalax.1010s0003, Kalax.1010s0007, Kalax.1020s0007, Kalax.1021s0003, Kalax.1025s0011, Kalax.1026s0008, Kalax.1039s0003, Kalax.1045s0007, Kalax.1057s0008, Kalax.1065s0007, Kalax.1074s0001, Kalax.1081s0003, Kalax.1081s0004, Kalax.1081s0014, Kalax.1108s0004, Kalax.1120s0004, Kalax.1133s0003, Kalax.1142s0002, Kalax.1143s0007, Kalax.1143s0008, Kalax.1150s0003, Kalax.1150s0009, Kalax.1152s0005, Kalax.1176s0001, Kalax.1180s0004,
Kalax.1182s0005, Kalax.1182s0007, Kalax.1186s0001, Kalax.1192s0004, Kalax.1201s0004, Kalax.1206s0005, Kalax.1207s0001, Kalax.1207s0006, Kalax.1207s0007, Kalax.1211s0010, Kalax.1212s0006, Kalax.1237s0003, Kalax.1254s0004, Kalax.1254s0005, Kalax.1255s0006, Kalax.1262s0004, Kalax.1270s0004, Kalax.1276s0004, Kalax.1282s0001, Kalax.1284s0004, Kalax.1284s0006, Kalax.1285s0004, Kalax.1296s0006, Kalax.1303s0007, Kalax.1312s0006,
Kalax.1345s0006, Kalax.1354s0005, Kalax.1361s0002, Kalax.1383s0003, Kalax.1388s0002, Kalax.1392s0002, Kalax.1401s0004, Kalax.1423s0007, Kalax.1428s0003, Kalax.1442s0006, Kalax.1447s0001, Kalax.1463s0002, Kalax.1479s0005, Kalax.1508s0002, Kalax.1525s0004, Kalax.1555s0003, Kalax.1584s0001, Kalax.1591s0002, Kalax.1607s0001, Kalax.1607s0002, Kalax.1610s0001, Kalax.1611s0002, Kalax.1680s0001, Kalax.1712s0002, Kalax.1734s0001,
Kalax.2267s0001, Kalax.2662s0001, Kalax.2736s0001, Kalax.2923s0001
